Lipid metabolism > glycerolipid biosynthesis > triacylglycerol
Carpinus fangiana, MapMan bin assignment (PLAZA 5.0)

Identifier: 5.2.3
Parent bin: Lipid metabolism > glycerolipid biosynthesis
Child terms with annotated genes: Lipid metabolism > glycerolipid biosynthesis > triacylglycerol > acyl-CoA:diacylglycerol acyltransferase activities (7); Lipid metabolism > glycerolipid biosynthesis > triacylglycerol > phospholipid:diacylglycerol acyltransferase activities (4)

Lipid metabolism > glycerolipid biosynthesis > triacylglycerol > acyl-CoA:diacylglycerol acyltransferase activities (7):
Cfa007118 Cfa027253 Cfa015740 Cfa021676 Cfa025900 Cfa003057 Cfa024924

Lipid metabolism > glycerolipid biosynthesis > triacylglycerol > phospholipid:diacylglycerol acyltransferase activities (4):
Cfa010103, Cfa003033, Cfa003545, Cfa024946
